Naphthalene degradation in Psychrobacter cryohalolentis (strain K5)
Subsystem of Path2Models BMID000000141879, a genome-scale metabolic model of Psychrobacter cryohalolentis (strain K5). It holds 2 reactions and 3 genes.
The model assigns no subsystems; reactions are grouped by the KEGG pathway of their KEGG reaction, so a group may be only a fragment of its pathway. Arrows are two-way because the pipeline did not curate directions.

1. 1-hydroxymethylnaphthalene:NAD+ oxidoreductase (MNXR16994_i), EC 1.1.1.1
   H(+) + NADH(2-) + 1-naphthaldehyde <-> (1-naphthyl)methanol + NAD(+)  (intracellular)
   Genes: PCRYO_RS00090 [Pcryo_0018] or PCRYO_RS07290 [Pcryo_1428] or PCRYO_RS09925 [Pcryo_1939]
   KEGG R06917

2. (2-naphthyl)methanol:NAD+ oxidoreductase (MNXR12173_i), EC 1.1.1.1, 1.1.1.90
   H(+) + NADH(2-) + 2-naphthaldehyde <-> (2-naphthyl)methanol + NAD(+)  (intracellular)
   Genes: PCRYO_RS00090 [Pcryo_0018] or PCRYO_RS07290 [Pcryo_1428] or PCRYO_RS09925 [Pcryo_1939]
   KEGG R06927